A KEGG organism pathway
Organism: Streptomyces lincolnensis (Prokaryotes > Bacteria > Actinomycetota > Streptomyces)
Derived from the reference map by orthology, which does not show that the pathway is active here.

Reactions:
* 3,4-Dihydroxybenzoate => 3-Carboxy-cis,cis-muconate. 3,4-Dihydroxybenzoate + Oxygen <=> 3-Carboxy-cis,cis-muconate (R01631, EC 1.13.11.3). Catalysed by protocatechuate 3,4-dioxygenase, alpha subunit: SLINC_7131; protocatechuate 3,4-dioxygenase, beta subunit: SLINC_7133.
* 3,4-Dihydroxybenzoate => 4-Carboxy-2-hydroxymuconate semialdehyde. 3,4-Dihydroxybenzoate + Oxygen <=> 4-Carboxy-2-hydroxymuconate semialdehyde (R01632, EC 1.13.11.8). Catalysed by protocatechuate 4,5-dioxygenase, alpha chain: SLINC_7427; protocatechuate 4,5-dioxygenase, beta chain: SLINC_7426.

Name of this pathway: Polycyclic aromatic hydrocarbon degradation - Streptomyces lincolnensis
KEGG pathway sls00624
Class: Metabolism > Xenobiotics biodegradation and metabolism
